Organism: Saccharothrix espanaensis DSM 44229. Proteins placed by automatic annotation (unreviewed entries).

Member: N-acetylmuramic acid 6-phosphate etherase (EC 4.2.1.126). Genes: murQ (BN6_03120, K0JS67)
  N-acetyl-D-muramate 6-phosphate + H2O = N-acetyl-D-glucosamine 6-phosphate + (R)-lactate [RHEA:26410]

Pathway: N-acetylmuramate degradation (amino-sugar metabolism) in Saccharothrix espanaensis DSM 44229.
